Glyoxylate and dicarboxylate metabolism in Serratia marcescens UCI88
Subsystem of AGORA2 Serratia marcescens UCI88, a genome-scale metabolic model of Serratia marcescens UCI88, version 2.01. It holds 11 reactions and 19 genes.

- Formamide + Water -> Formate + Ammonium in the cytosol. formamidase (EC 3.5.1.49), no gene assigned.
- Formate + Nicotinamide adenine dinucleotide -> Carbon dioxide + Nicotinamide adenine dinucleotide - reduced in the cytosol. Formate Dehydrogenase (EC 1.2.1.2), encoded by Serratia_marcescens_UCI88__.RAST.CDS.2636 or (Serratia_marcescens_UCI88__.RAST.CDS.77 or Serratia_marcescens_UCI88__.RAST.CDS.76) or Serratia_marcescens_UCI88__.RAST.CDS.79 or Serratia_marcescens_UCI88__.RAST.CDS.78 or Serratia_marcescens_UCI88__.RAST.CDS.3111. Rhea 15988; KEGG R00519; MetaNetX MNXR99475.
- Oxidized ferredoxin + 2 L-glutamate <-> 2-Oxoglutarate + Reduced ferredoxin + L-glutamine in the cytosol. glu-L[c]:ferredoxin oxidoreductase (transaminating) (EC 1.4.7.1), encoded by Serratia_marcescens_UCI88__.RAST.CDS.1478. MetaNetX MNXR35431.
- Coenzyme A + proton + L-malate <-> Acetyl-CoA + glyoxylate + Water in the cytosol. Glyoxylate synthase, reversible (EC 2.3.3.9), encoded by Serratia_marcescens_UCI88__.RAST.CDS.4566. MetaNetX MNXR3388.
- 2 glyoxylate + proton -> 2-Hydroxy-3-oxopropanoate + Carbon dioxide in the cytosol. glyoxalate carboligase (EC 4.1.1.47), encoded by Serratia_marcescens_UCI88__.RAST.CDS.1085. MetaNetX MNXR2736.
- 3-hydroxypyruvate <-> 2-Hydroxy-3-oxopropanoate in the cytosol. hydroxypyruvate isomerase (EC 5.3.1.22), encoded by Serratia_marcescens_UCI88__.RAST.CDS.1447 or Serratia_marcescens_UCI88__.RAST.CDS.1086. MetaNetX MNXR3014.
- 2-Hydroxy-3-oxopropanoate + proton + Nicotinamide adenine dinucleotide - reduced -> D-glycerate + Nicotinamide adenine dinucleotide in the cytosol. tartronate semialdehyde reductase irreversible, encoded by Serratia_marcescens_UCI88__.RAST.CDS.1360 or Serratia_marcescens_UCI88__.RAST.CDS.1087.
- 2-Hydroxy-3-oxopropanoate + proton + Nicotinamide adenine dinucleotide phosphate - reduced <-> D-glycerate + Nicotinamide adenine dinucleotide phosphate in the cytosol. tartronate semialdehyde reductase, NADP (EC 1.1.1.60), encoded by Serratia_marcescens_UCI88__.RAST.CDS.1087 or Serratia_marcescens_UCI88__.RAST.CDS.1360. MetaNetX MNXR6034.
- glyoxylate + Water + Nicotinamide adenine dinucleotide -> 2 proton + Nicotinamide adenine dinucleotide - reduced + oxalate(2-) in the cytosol. Glyoxylate Oxidase, encoded by Serratia_marcescens_UCI88__.RAST.CDS.2412 or Serratia_marcescens_UCI88__.RAST.CDS.2516 or Serratia_marcescens_UCI88__.RAST.CDS.2426 or Serratia_marcescens_UCI88__.RAST.CDS.4147 or Serratia_marcescens_UCI88__.RAST.CDS.3272. MetaNetX MNXR100304.
- proton + (S)-lactaldehyde + Nicotinamide adenine dinucleotide - reduced <-> (S)-propane-1,2-diol + Nicotinamide adenine dinucleotide in the cytosol. lacaldehyde reductase (S-propane-1,2-diol forming) (EC 1.1.1.77), no gene assigned. Rhea 15936; KEGG R02258; MetaNetX MNXR95714.
- 2-phosphonatoglycolate(3-) + Water -> glycolate + hydrogenphosphate in the cytosol. Phosphoglycolate Phosphatase (EC 3.1.3.18), encoded by Serratia_marcescens_UCI88__.RAST.CDS.4656. MetaNetX MNXR4193.

Genes: Serratia_marcescens_UCI88__.RAST.CDS.2636, Serratia_marcescens_UCI88__.RAST.CDS.77, Serratia_marcescens_UCI88__.RAST.CDS.76, Serratia_marcescens_UCI88__.RAST.CDS.79, Serratia_marcescens_UCI88__.RAST.CDS.78, Serratia_marcescens_UCI88__.RAST.CDS.3111, Serratia_marcescens_UCI88__.RAST.CDS.1478, Serratia_marcescens_UCI88__.RAST.CDS.1085, Serratia_marcescens_UCI88__.RAST.CDS.2412, Serratia_marcescens_UCI88__.RAST.CDS.2516, Serratia_marcescens_UCI88__.RAST.CDS.2426, Serratia_marcescens_UCI88__.RAST.CDS.4147, Serratia_marcescens_UCI88__.RAST.CDS.3272, Serratia_marcescens_UCI88__.RAST.CDS.4566, Serratia_marcescens_UCI88__.RAST.CDS.1447, Serratia_marcescens_UCI88__.RAST.CDS.1086, Serratia_marcescens_UCI88__.RAST.CDS.4656, Serratia_marcescens_UCI88__.RAST.CDS.1360, Serratia_marcescens_UCI88__.RAST.CDS.1087